# Vesicle trafficking > post-Golgi trafficking > clathrin coated vesicle (CCV) machinery > CCV plasma membrane detachment > dynamin (DRP2)

Organism: Sequoiadendron giganteum
Source: MapMan bin assignment (PLAZA 5.0)

Genes assigned to this bin (1):
- SEGI_20404

Identifier: 22.3.1.9.1
Parent bin: Vesicle trafficking > post-Golgi trafficking > clathrin coated vesicle (CCV) machinery > CCV plasma membrane detachment
